Organism: Ideonella livida. Proteins placed by automatic annotation (unreviewed entries).

Sub-pathway: protoheme from protoporphyrin-IX
Step 1 of 1: protoporphyrin ferrochelatase (EC 4.98.1.1); coproporphyrin ferrochelatase (EC 4.99.1.9). Genes: hemH (G3A44_05015, A0A7C9THP6)
  heme b + 2 H(+) = protoporphyrin IX + Fe(2+) [RHEA:22584]
  Fe-coproporphyrin III + 2 H(+) = coproporphyrin III + Fe(2+) [RHEA:49572]

Pathway: protoheme biosynthesis (porphyrin-containing compound metabolism) in Ideonella livida.
